EMBL GEMs Lactobacillus fuchuensis DSM 14340 JCM 11249: Exchange and demand reactions
Organism: Lactobacillus fuchuensis DSM 14340 JCM 11249
132 reactions.

Boundary reactions, extracellular space, both ways: D-Glucose; H2O; Meso-2,6-Diaminoheptanedioate; H+; 2 Hydroxymethyl phenol; 2-Phosphoglycolate; L-Leucine; 3-Oxoadipate; L-Alanine; Chloride; Dextrin; L-Arabinose; L Arabinitol; Acetaldehyde; Choline; N-Acetylneuraminate; Phosphate; Riboflavin; Adenosine; Inosine; Ammonium; D-Alanyl-D-alanine; D-Alanine; Glycine; L-Serine; L-Threonine; L-Arginine; Fe3+; Arbutin; L-Lysine; Ornithine; L-Aspartate; L-Phenylalanine; Potassium; L-Proline; Beta-Alanine; Cellobiose; Methanol; Alpha Methyl D glucoside; Beta Methylglucoside; Butyrate (n-C4:0); Benzyl alcohol; Calcium; Cellulose (n=6 repeating units); Choline sulfate; Citrate; Magnesium; Mn2+; Co2+; Zinc; Succinate; CO2; L-Carnitine; Cytosine; Cu2+; O2; L-Glutamate; Cytidine; Diacetyl; Deoxyadenosine; 2-Dehydro-3-deoxy-D-gluconate; Dihydroxyacetone; Deoxyribose; D-Serine; Ethanolamine; Formaldehyde; Fe2+; Folate; D-Fructose; Fumarate; Glycerophosphoglycerol; D-Galactose; Reduced glutathione; D-Gluconate; D Gluconate; Beta-1,3/1,4-glucan (Barley, n=6, Glc beta1->3,4 Glc); Beta-1,3/1,4-glucan (Barley, n=4, Glc beta1->3,4 Glc); D-Glyceraldehyde; Glycine betaine; Glycerol; Guanine; Hydrogen sulfide; L-Histidine; 4-Hydroxyphenylacetate; Hydroquinone; Hypoxanthine; Isocitrate; Myo-Inositol; Lactose; Laminaribiose; Maltoheptaose; Maltohexaose; D-Mannose; Two linked disacharide pentapeptide murein units (uncrosslinked, middle of chain); Two disacharide linked murein units, pentapeptide crosslinked tetrapeptide (A2pm->D-ala) (middle of chain); Two disacharide linked murein units, pentapeptide corsslinked tripeptide (A2pm->A2pm) (middle of chain); Three linked disacharide pentapeptide murein units (uncrosslinked, middle of chain); Three disacharide linked murein units (pentapeptide crosslinked tetrapeptide (A2pm->D-ala) tetrapeptide corsslinked tetrapeptide (A2pm->D-ala)) (middle of chain); Melibiose; L-Methionine; L Methionine S oxide; L methionine R oxide; Undecaprenyl-diphospho-N-acetylmuramoyl-(N-acetylglucosamine)-L-ala-D-glu-meso-2,6-diaminopimeloyl-D-ala-D-ala; Undecaprenyl diphosphate; NMN; Uridine; Undecaprenyl diphosphate galactose-rhamnose-mannose-abequose-acetyl; Phthiocerol dimycocerosate A (Mtb); Putrescine; Urate; L-Tryptophan; L-Tyrosine; L-Valine; Urea; L-Rhamnose; Salicin; L Sorbose; Sulfur; Sucrose; L-tartrate; Thiamin; Thymidine; Trehalose; Undecaprenyl phosphate; Uracil; Xanthine; Xanthosine; Xylotriose; D-Xylose; Xylobiose.

Boundary reactions, cytosol, leaves the system: 5'-deoxyribose; Lipoate (protein bound).